Inorganic Ion Transport and Metabolism in Deinococcus swuensis DY59
Subsystem of EMBL GEMs Deinococcus swuensis DY59, a genome-scale metabolic model of Deinococcus swuensis DY59. It holds 33 reactions and 12 genes.
The model file names no subsystems; reactions are grouped by the subsystem or pathway that their identifiers have in BiGG, VMH, KEGG or MetaCyc, so a group may be only a fragment of its pathway.

1. Calcium (Ca+2) transport out via proton antiport (periplasm)
   Calcium [cytosol] + H+ [periplasm] -> H+ [cytosol] + Calcium [periplasm]
   Genes: WP_052195255.1

2. Calcium / sodium antiporter (1:1)
   Calcium [cytosol] + Sodium [periplasm] <-> Sodium [cytosol] + Calcium [periplasm]

3. FMNH2-dependent monooxygenase (methanesulfonate), EC 1.14.14.5
   Reduced FMN + Methanesulfonate + O2 -> Formaldehyde + FMN + H+ + H2O + Sulfite  (cytosol)
   Genes: WP_039684439.1

4. Fe-enterobactin transport via ABC system (periplasm), EC 3.6.3.34
   ATP [cytosol] + H2O [cytosol] + Fe-enterobactin [periplasm] -> ADP [cytosol] + Fe-enterobactin [cytosol] + H+ [cytosol] + Phosphate [cytosol]

5. Fe-enterobactin reduction (Fe(III)-unloading)
   2 Fe-enterobactin + Reduced riboflavin -> 2 Enterochelin + 2 Fe2+ + 2 H+ + Riboflavin  (cytosol)

6. Glycosyl transferase
   Enterochelin + UDPglucose -> H+ + UDP + Enterobactin monoglycosylated  (cytosol)

7. Glycosyl transferase
   UDPglucose + Enterobactin monoglycosylated -> H+ + UDP + Salmochelin-S4  (cytosol)

8. Iron (Fe+2) transport out via proton antiport (periplasm)
   Fe2+ [cytosol] + H+ [periplasm] -> H+ [cytosol] + Fe2+ [periplasm]
   Genes: WP_052195333.1

9. Iron (II) transport via ABC system (periplasm)
   ATP [cytosol] + H2O [cytosol] + Fe2+ [periplasm] -> ADP [cytosol] + Fe2+ [cytosol] + H+ [cytosol] + Phosphate [cytosol]
   Genes: WP_052195318.1

10. Mercury (Hg+2) ABC transporter (periplasm)
   ATP [cytosol] + H2O [cytosol] + Hg2+ [cytosol] -> ADP [cytosol] + H+ [cytosol] + Phosphate [cytosol] + Hg2+ [periplasm]
   Genes: WP_039683628.1

11. Mercury (Hg+2) transport out via proton antiport (periplasm)
   Hg2+ [cytosol] + H+ [periplasm] -> H+ [cytosol] + Hg2+ [periplasm]
   Genes: WP_052195333.1

12. Potassium transport out via proton antiport (periplasm)
   Potassium [cytosol] + H+ [periplasm] -> H+ [cytosol] + Potassium [periplasm]
   Genes: WP_052195313.1

13. Magnesium (Mg+2) ABC transporter (ubtake, periplasm), EC 3.6.3.2
   ATP [cytosol] + H2O [cytosol] + Magnesium [periplasm] -> ADP [cytosol] + H+ [cytosol] + Magnesium [cytosol] + Phosphate [cytosol]
   Genes: WP_081995133.1

14. Manganese (Mn+2) transport out via proton antiport (periplasm)
   Mn2+ [cytosol] + H+ [periplasm] -> H+ [cytosol] + Mn2+ [periplasm]
   Genes: WP_052195333.1

15. Sodium transport out via proton antiport (cytoplasm to periplasm)
   Sodium [cytosol] + H+ [periplasm] -> H+ [cytosol] + Sodium [periplasm]
   Genes: WP_039681630.1

16. Ammonia reversible transport (periplasm)
   Ammonium [periplasm] <-> Ammonium [cytosol]
   Genes: WP_039681599.1 (can also be spontaneous)

17. Nitrite transport in via proton symport, reversible (periplasm)
   H+ [periplasm] + Nitrite [periplasm] <-> H+ [cytosol] + Nitrite [cytosol]

18. Phosphate reversible transport via symport (periplasm)
   H+ [periplasm] + Phosphate [periplasm] <-> H+ [cytosol] + Phosphate [cytosol]
   Genes: WP_039685178.1

19. Salmochelin S4 transport secretion periplasm
   H+ [periplasm] + Salmochelin-S4 [periplasm] -> H+ [cytosol] + Salmochelin-S4 [extracellular space]

20. Cadmium (Cd+2) ABC transporter (periplasm), EC 3.6.3.46
   ATP [cytosol] + Cadmium [cytosol] + H2O [cytosol] -> ADP [cytosol] + H+ [cytosol] + Phosphate [cytosol] + Cadmium [periplasm]
   Genes: WP_039683628.1

21. Cadmium (+2) transport in via permease (no H+)
   Cadmium [periplasm] -> Cadmium [cytosol]

22. Cadmium (Cd+2) transport out via proton antiport (periplasm)
   Cadmium [cytosol] + H+ [periplasm] -> H+ [cytosol] + Cadmium [periplasm]
   Genes: WP_052195333.1

23. Cobalt (Co+2) ABC transporter (periplasm)
   ATP [cytosol] + Co2+ [cytosol] + H2O [cytosol] -> ADP [cytosol] + H+ [cytosol] + Phosphate [cytosol] + Co2+ [periplasm]
   Genes: WP_039683628.1 or WP_039684619.1

24. Cobalt transport in via permease (no H+)
   Co2+ [periplasm] -> Co2+ [cytosol]

25. Cobalt (Co+2) transport out via proton antiport (periplasm)
   Co2+ [cytosol] + H+ [periplasm] -> H+ [cytosol] + Co2+ [periplasm]
   Genes: WP_052195333.1

26. Copper (Cu+2) ABC transporter (periplasm), EC 3.6.3.4
   ATP [cytosol] + Cu2+ [cytosol] + H2O [cytosol] -> ADP [cytosol] + H+ [cytosol] + Phosphate [cytosol] + Cu2+ [periplasm]
   Genes: WP_039683628.1 or WP_052195287.1

27. Copper transport in via permease (no H+)
   Cu2+ [periplasm] -> Cu2+ [cytosol]

28. Nickle (Ni+2) ABC transporter (periplasm), EC 3.6.3.24
   ATP [cytosol] + H2O [cytosol] + Nickel [cytosol] -> ADP [cytosol] + H+ [cytosol] + Phosphate [cytosol] + Nickel [periplasm]
   Genes: WP_039683628.1

29. Nickel (+2) transport in via permease (no H+)
   Nickel [periplasm] -> Nickel [cytosol]

30. Nickle (Ni+2) transport out via proton antiport (periplasm)
   Nickel [cytosol] + H+ [periplasm] -> H+ [cytosol] + Nickel [periplasm]
   Genes: WP_052195333.1

31. Zinc (Zn+2) ABC transporter, efflux (periplasm), EC 3.6.3.5
   ATP [cytosol] + H2O [cytosol] + Zinc [cytosol] -> ADP [cytosol] + H+ [cytosol] + Phosphate [cytosol] + Zinc [periplasm]
   Genes: WP_039683628.1

32. Zinc transport in via permease (no H+)
   Zinc [periplasm] -> Zinc [cytosol]

33. Zinc (Zn+2) transport out via proton antiport (periplasm)
   Zinc [cytosol] + H+ [periplasm] -> H+ [cytosol] + Zinc [periplasm]
   Genes: WP_052195333.1